Organism: Clostridium collagenovorans DSM 3089. Proteins placed by automatic annotation (unreviewed entries).

Sub-pathway: D-glyceraldehyde 3-phosphate and glycerone phosphate from D-tagatose 6-phosphate
Step 1 of 2: tagatose-6-phosphate kinase (EC 2.7.1.144). Genes: rbsK (SAMN02745196_02609, A0A1M5Y2P0)
  D-tagatofuranose 6-phosphate + ATP = D-tagatofuranose 1,6-bisphosphate + ADP + H(+) [RHEA:12420]

Pathway: D-tagatose 6-phosphate degradation (carbohydrate metabolism) in Clostridium collagenovorans DSM 3089.
